A KEGG organism pathway
Organism: Anarhichas minor (spotted wolffish) (Eukaryotes > Animals > Fishes > other Teleostei)
The steps and any description are KEGG's general ones. This genome's genes are matched to them by orthology.
Only part of this genome's gene assignments is listed here.

[Reactions]
* (Glc)3 (GlcNAc)2 (Man)9 (PP-Dol)1 + Protein asparagine => Dolichyl diphosphate + (Glc)3 (GlcNAc)2 (Man)9 (Asn)1. Protein asparagine + G00008 <=> Dolichyl diphosphate + G00009 (R05976, EC 2.4.99.18). Catalysed by dolichyl-diphosphooligosaccharide---protein glycosyltransferase subunit 4: ost4 (142941567); dolichyl-diphosphooligosaccharide---protein glycosyltransferase subunit 1 (ribophorin I): rpn1 (142954725); dolichyl-diphosphooligosaccharide---protein glycosyltransferase subunit 2 (ribophorin II): rpn2 (142955339); dolichyl-diphosphooligosaccharide---protein glycosyltransferase subunit DAD1/OST2: dad1 (142956221); dolichyl-diphosphooligosaccharide---protein glycosyltransferase subunit DDOST/WBP1: ddost (142951405); dolichyl-diphosphooligosaccharide---protein glycosyltransferase subunit MAGT1/TUSC3: 142948359, magt1 (142950185); oligosaccharyltransferase complex subunit OSTC: ostc (142971768); transmembrane protein 258: tmem258 (142947539); dolichyl-diphosphooligosaccharide--protein glycosyltransferase subunit KCP2: krtcap2 (142969510).
* (GlcNAc)2 (Man)8 (Asn)1 => (GlcNAc)2 (Man)5 (Asn)1. G10694 + 3 H2O <=> G00012 + 3 D-Mannose (R12479, EC 3.2.1.113). Catalysed by mannosyl-oligosaccharide alpha-1,2-mannosidase: man1a1 (142941766), 142965607, man1a2 (142970858).
* (GlcNAc)2 (Man)5 (Asn)1 => (GlcNAc)3 (Man)5 (Asn)1. UDP-N-acetyl-D-glucosamine + G00012 <=> UDP + G00013 (R05983, EC 2.4.1.101). Catalysed by alpha-1,3-mannosyl-glycoprotein beta-1,2-N-acetylglucosaminyltransferase: mgat1a (142965729).
* (GlcNAc)3 (Man)5 (Asn)1 => (GlcNAc)3 (Man)3 (Asn)1. G00013 + 2 H2O <=> G00014 + 2 alpha-D-Mannose (R05984, EC 3.2.1.114). Catalysed by alpha-mannosidase II: man2a2 (142947343).
* (GlcNAc)3 (Man)3 (Asn)1 => (GlcNAc)4 (Man)3 (Asn)1. UDP-N-acetyl-D-glucosamine + G00014 <=> UDP + G00015 (R05985, EC 2.4.1.143). Catalysed by alpha-1,6-mannosyl-glycoprotein beta-1,2-N-acetylglucosaminyltransferase: mgat2 (142942045).
* (GlcNAc)4 (Man)3 (Asn)1 => Core fucose. GDP-L-fucose + G00015 <=> GDP + Core fucose (R05988, EC 2.4.1.68). Catalysed by glycoprotein 6-alpha-L-fucosyltransferase: fut8b (142942228).
* Core fucose => (Gal)2 (GlcNAc)4 (LFuc)1 (Man)3 (Asn)1. 2 UDP-D-galactose + Core fucose <=> 2 UDP + G00017 (R05989, EC 2.4.1.38). Catalysed by beta-1,4-galactosyltransferase 1: b4galt1l (142964674); beta-1,4-galactosyltransferase 2: b4galt2 (142956816); beta-1,4-galactosyltransferase 3: 142965605.
* (GlcNAc)3 (Man)3 (Asn)1 => (GlcNAc)3 (LFuc)1 (Man)3 (Asn)1. GDP-L-fucose + G00014 <=> GDP + G10770 (R09319, EC 2.4.1.68). Catalysed by glycoprotein 6-alpha-L-fucosyltransferase: fut8b.
* GDP-D-mannose + G00003 <=> GDP + G00004 (R05973, EC 2.4.1.132). Catalysed by alpha-1,3/alpha-1,6-mannosyltransferase: alg2 (142969423).
* UDP-N-acetyl-D-glucosamine + G00015 <=> UDP + G00020 (R05987, EC 2.4.1.145). Catalysed by alpha-1,3-mannosylglycoprotein beta-1,4-N-acetylglucosaminyltransferase A/B: mgat4b (142964796), mgat4a (142965199).
* G00005 + GDP-D-mannose <=> G10526 + GDP (R06127, EC 2.4.1.131). Catalysed by alpha-1,2-mannosyltransferase: alg11 (142952948), 142969809.
* G10526 + GDP-D-mannose <=> G00006 + GDP (R06128, EC 2.4.1.131). Catalysed by alpha-1,2-mannosyltransferase: alg11, 142969809.
* GDP-D-mannose + G00004 <=> GDP + G00005 (R06238, EC 2.4.1.257). Catalysed by alpha-1,3/alpha-1,6-mannosyltransferase: alg2.
* Dolichyl phosphate D-mannose + G00006 <=> Dolichyl phosphate + G10595 (R06258, EC 2.4.1.258). Catalysed by alpha-1,3-mannosyltransferase: alg3 (142956247).
* Dolichyl phosphate D-mannose + G10596 <=> Dolichyl phosphate + G10597 (R06260, EC 2.4.1.260). Catalysed by alpha-1,6-mannosyltransferase: alg12 (142971173).
* Dolichyl phosphate D-mannose + G10597 <=> Dolichyl phosphate + G00007 (R06261, EC 2.4.1.261). Catalysed by alpha-1,2-mannosyltransferase: alg9 (142960142).

[Interactions and regulation (reference wiring, genes placed by orthology)]
* man1a1/man1a2/142965607 [MAN1A_C] is linked to mgat1a (relation type not given).
* mgat1a is linked to man2a2 (relation type not given).
* man2a2 is linked to mgat2 (relation type not given).

[Other genes on the map]
* 142956448: N-acetyllactosaminide alpha-2,3-sialyltransferase (sialyltransferase 6) [K00781; EC 2.4.3.6]

Name of this pathway: Various types of N-glycan biosynthesis - Anarhichas minor (spotted wolffish)
KEGG pathway amir00513
Class: Metabolism > Glycan biosynthesis and metabolism
